Guanine degradation in Ophiophagus hannah

Class: Purine metabolism. Proteins placed by automatic annotation (unreviewed entries).

Other members. Genes: Gda (L345_01782, V8PDG5)
